Organism: Lachnotalea glycerini. Proteins placed by automatic annotation (unreviewed entries).

Sub-pathway: L-glutamate 5-semialdehyde from L-glutamate
Step 1 of 2: glutamate 5-kinase (EC 2.7.2.11). Genes: proB (CG710_002330, A0A255IIN6)
  L-glutamate + ATP = L-glutamyl 5-phosphate + ADP [RHEA:14877]
Step 2 of 2: glutamate-5-semialdehyde dehydrogenase (EC 1.2.1.41). Genes: proA (CG710_002350, A0A371JJR8)
  L-glutamate 5-semialdehyde + phosphate + NADP(+) = L-glutamyl 5-phosphate + NADPH + H(+) [RHEA:19541]

Sub-pathway: L-proline from L-glutamate 5-semialdehyde
Step 1 of 1: pyrroline-5-carboxylate reductase (EC 1.5.1.2). Genes: proC (CG710_000010, A0A255ILZ6)
  L-proline + NAD(+) = (S)-1-pyrroline-5-carboxylate + NADH + 2 H(+) [RHEA:14105]
  L-proline + NADP(+) = (S)-1-pyrroline-5-carboxylate + NADPH + 2 H(+) [RHEA:14109]

Pathway: L-proline biosynthesis (amino-acid biosynthesis) in Lachnotalea glycerini.
